Organism: Mus musculus

Inferred computationally, by protein orthology, from the curated human pathway; names of forms and residue numbers follow that pathway's proteins.

Steps (the source gives no order):

1. Transport of Ca++ from platelet dense tubular system to cytoplasm
Inputs: Ca2+ [platelet dense tubular network lumen]
Outputs: Ca2+ [cytosol]
Enzyme or catalyst: IP3R tetramer:I(1,4,5)P3:4xCa2+ [platelet dense tubular network membrane], calcium channel activity
Where:
  IP3R tetramer:I(1,4,5)P3:4xCa2+ = complex of IP3R tetramer, 4 I(1,4,5)P3, 4 Ca2+
  IP3R tetramer = complex of 4 IP3R subunits
  IP3R subunits = any of ITPR2, ITPR3, ITPR1
  I(1,4,5)P3 = 1D-myo-inositol 1,4,5-trisphosphate(6-)
PMID: 17429043, 1693919, 11413485
Follows, from another pathway: Binding of IP3 to IP3 receptor
Leads on, in another pathway, to: Activation of conventional Protein Kinase C

2. Cation influx mediated by TRPC3/6/7
Inputs: Cations [extracellular region]
Outputs: Cations [cytosol]
Enzyme or catalyst: DAG-activated TRPC3/6/7 [plasma membrane], monoatomic cation channel activity
Where:
  Cations = any of Ca2+, Mg2+, Na+
  DAG-activated TRPC3/6/7 = complex of DAG, TRPC3/6/7
  DAG = 1,2-diacyl-sn-glycerol
  TRPC3/6/7 = any of TRPC3(1-848) (Trpc3), TRPC7, TRPC6
PMID: 11805119, 8646775, 17579562, 9930701
Follows, from another pathway: DAG activation of TRPC channels
Leads on, in another pathway, to: Activation of conventional Protein Kinase C

3. P2X1-mediated entry of Ca++ from plasma
Inputs: Ca2+ [extracellular region]
Outputs: Ca2+ [cytosol]
Enzyme or catalyst: P2X purinoreceptors:ATP [plasma membrane], calcium channel activity
Where:
  P2X purinoreceptors:ATP = complex of ATP, P2RX receptors
  P2RX receptors = any of P2RX1, P2RX2, P2RX3, P2RX4, Q3UYI1, P2RX6, P2rx7
PMID: 19118095, 9565569, 16368572, 11816716, 12521992, 15087444, 12913094, 2457808
Follows, from another pathway: Binding of ATP to P2X receptors
Leads on, in another pathway, to: Activation of conventional Protein Kinase C

Members (13): Itpr1, Itpr2, Itpr3, P2rx1, P2rx2, P2rx3, P2rx4, P2rx6, P2rx7, Q3UYI1, Trpc3, Trpc6, Trpc7

Name of the pathway: Elevation of cytosolic Ca2+ levels
Reactome R-MMU-139853

Parent pathway: Platelet calcium homeostasis

PMID: 17703229, 19422456, 18308196